ErbB signaling pathway - Hippoglossus stenolepis (Pacific halibut)
KEGG pathway hsp04012
Organism: Hippoglossus stenolepis (Pacific halibut) (Eukaryotes > Animals > Fishes > other Teleostei)
Genes are placed on KEGG's reference pathway by orthology. The organism may not use every step.
Class: Environmental Information Processing > Signal transduction

The ErbB family of receptor tyrosine kinases (RTKs) couples binding of extracellular growth factor ligands to intracellular signaling pathways regulating diverse biologic responses, including proliferation, differentiation, cell motility, and survival. Ligand binding to the four closely related members of this RTK family -epidermal growth factor receptor (EGFR, also known as ErbB-1 or HER1), ErbB-2 (HER2), ErbB-3 (HER3), and ErbB-4 (HER4)-induces the formation of receptor homo- and heterodimers and the activation of the intrinsic kinase domain, resulting in phosphorylation on specific tyrosine residues (pY) within the cytoplasmic tail. Signaling effectors containing binding pockets for pY-containing peptides are recruited to activated receptors and induce the various signaling pathways. The Shc- and/or Grb2-activated mitogen-activated protein kinase (MAPK) pathway is a common target downstream of all ErbB receptors. Similarly, the phosphatidylinositol-3-kinase (PI-3K) pathway is directly or indirectly activated by most ErbBs. Several cytoplasmic docking proteins appear to be recruited by specific ErbB receptors and less exploited by others. These include the adaptors Crk, Nck, the phospholipase C gamma (PLCgamma), the intracellular tyrosine kinase Src, or the Cbl E3 ubiquitin protein ligase.

[Interactions and regulation (reference wiring, genes placed by orthology)]
- egf activates egfra/118098524 [EGFR].
- egfra/118098524 [EGFR] activates plcg1/plcg2/118121605 [PLCG1], stat5a/118100442 [STAT5B], crk/crkl/118121874 [CRK] and shc1 group (shc1, shc2, shc3, 118121798 [SHC4]) by phosphorylation.
- egfra/118098524 [EGFR] activates src/118104547 [SRC] and grb2b.
- plcg1/plcg2/118121605 [PLCG1] is linked to camk2b2 group (camk2b2, camk2d1, camk2d2, camk2g2, camk2a, 118100174 [CAMK2], 118114541 [CAMK2]) via D-myo-Inositol 1,4,5-trisphosphate.
- plcg1/plcg2/118121605 [PLCG1] is linked to prkcab group (prkcab, prkcg, 118117698 [PRKCA], 118121712 [PRKCB], 118123258 [PRKCB]) via Diacylglycerol.
- src/118104547 [SRC] activates ptk2aa/118113315 [PTK2] by phosphorylation.
- crk/crkl/118121874 [CRK] activates abl1/abl2.
- shc1 group activates grb2b.
- grb2b activates sos2/118120279 [SOS].
- sos2/118120279 [SOS] activates hrasb/kras/zgc:55558.
- hrasb/kras/zgc:55558 activates braf/raf1a/araf.
- braf/raf1a/araf activates map2k1/map2k2a by phosphorylation.
- map2k1/map2k2a activates mapk1/mapk3 by phosphorylation.
- mapk1/mapk3 activates myca/mych and elk1 by phosphorylation.
- grb2b activates gab1/118102890 [GAB1].
- gab1/118102890 [GAB1] activates pik3cb group (pik3cb, pik3cd, pik3r2, pik3r3b, pik3r1, 118102955 [PIK3CA_B_D], 118117868 [PIK3CA_B_D], 118121033 [PIK3CA_B_D], 118114686 [PIK3R1_2_3], 118117905 [PIK3R1_2_3], 118120902 [PIK3R1_2_3]).
- pik3cb group is linked to akt3b group (akt3b, akt2, akt1, akt3a, 118121900 [AKT]) via Phosphatidylinositol-3,4,5-trisphosphate.
- akt3b group activates mtor by phosphorylation.
- akt3b group inhibits badb, gsk3ba, cdkn1ba/cdkn1bb and cdkn1d/cdkn1a by phosphorylation.
- mtor activates rps6kb1b/rps6kb1a/118121192 [RPS6KB] by phosphorylation.
- mtor inhibits 118115008 [EIF4EBP1]/118125727 [EIF4EBP1] by phosphorylation.
- egfra/118098524 [EGFR] activates plcg1/plcg2/118121605 [PLCG1], cbl/cblb/118122095 [CBL], stat5a/118100442 [STAT5B] and crk/crkl/118121874 [CRK] by phosphorylation.
- egfra/118098524 [EGFR] activates src/118104547 [SRC] and grb2b.
- egfra/118098524 [EGFR] acts indirectly on nck1b/nck2a.
- nck1b/nck2a activates pak1 group (pak1, pak2b, pak4, pak5, 118115912 [PAK2], 118122125 [PAK3], 118104048 [PAK6], 118116335 [PAK6]).
- pak1 group acts indirectly on map2k4b/map2k4a/map2k7.
- map2k4b/map2k4a/map2k7 activates mapk10 group (mapk10, mapk8b, mapk9, mapk8a) by phosphorylation.
- mapk10 group activates jun/june/118117519 [JUN] and elk1 by phosphorylation.
- tgfa activates egfra/118098524 [EGFR].
- btc activates egfra/118098524 [EGFR] and 118103181 [ERBB4]/118120013 [ERBB4].
- 118103181 [ERBB4]/118120013 [ERBB4] activates shc1 group by phosphorylation.
- 118103181 [ERBB4]/118120013 [ERBB4] activates grb2b and pik3cb group.
- 118103181 [ERBB4]/118120013 [ERBB4] activates stat5a/118100442 [STAT5B] by phosphorylation.
- hbegfa activates egfra/118098524 [EGFR] and 118103181 [ERBB4]/118120013 [ERBB4].
- 118115213 [EREG] activates egfra/118098524 [EGFR] and 118103181 [ERBB4]/118120013 [ERBB4].
- erbb2 activates shc1 group by phosphorylation.
- erbb2 activates grb2b.
- nrg2b/nrg2a activates erbb3a/erbb3b and 118103181 [ERBB4]/118120013 [ERBB4].
- erbb3a/erbb3b activates pik3cb group.
- The complex of erbb3a/erbb3b + erbb2 activates shc1 group by phosphorylation.
- The complex of erbb3a/erbb3b + erbb2 activates grb2b.
- nrg3b/118119488 [NRG3] activates 118103181 [ERBB4]/118120013 [ERBB4].
- 118109576 [NRG4] activates 118103181 [ERBB4]/118120013 [ERBB4].
- The complex of 118103181 [ERBB4]/118120013 [ERBB4] + erbb2 activates shc1 group by phosphorylation.
- The complex of 118103181 [ERBB4]/118120013 [ERBB4] + erbb2 activates grb2b and pik3cb group.

[Genes]
- 118102955: phosphatidylinositol 4,5-bisphosphate 3-kinase catalytic subunit alpha isoform [K00922; EC 2.7.1.153]
- pik3cb (118106261): phosphatidylinositol 4,5-bisphosphate 3-kinase catalytic subunit beta isoform [K00922; EC 2.7.1.153]
- pik3cd (118111369): phosphatidylinositol 4,5-bisphosphate 3-kinase catalytic subunit delta isoform [K00922; EC 2.7.1.153]
- 118117868: phosphatidylinositol 4,5-bisphosphate 3-kinase catalytic subunit alpha isoform [K00922; EC 2.7.1.153]
- 118121033: phosphatidylinositol 4,5-bisphosphate 3-kinase catalytic subunit alpha isoform [K00922; EC 2.7.1.153]
- plcg1 (118110564): 1-phosphatidylinositol 4,5-bisphosphate phosphodiesterase gamma-1 [K01116; EC 3.1.4.11]
- 118121605: 1-phosphatidylinositol 4,5-bisphosphate phosphodiesterase gamma-1 isoform X1 [K01116; EC 3.1.4.11]
- badb (118102525): BCL2 associated agonist of cell death b [K02158]
- 118114686: phosphoinositide-3-kinase regulatory subunit alpha/beta/delta [K02649]
- 118117905: phosphoinositide-3-kinase regulatory subunit alpha/beta/delta [K02649]
- pik3r2 (118117936): phosphatidylinositol 3-kinase regulatory subunit beta [K02649]
- 118120902: phosphoinositide-3-kinase regulatory subunit alpha/beta/delta [K02649]
- pik3r3b (118120979): phosphoinositide-3-kinase, regulatory subunit 3b (gamma) isoform X1 [K02649]
- pik3r1 (118125392): phosphatidylinositol 3-kinase regulatory subunit alpha isoform X1 [K02649]
- 118117698: protein kinase C alpha type isoform X1 [K02677; EC 2.7.11.13]
- prkcab (118123848): protein kinase C alpha type isoform X1 [K02677; EC 2.7.11.13]
- hrasb (118109904): HRas proto-oncogene, GTPase b [K02833]
- gsk3ba (118119791): glycogen synthase kinase-3 beta isoform X2 [K03083; EC 2.7.11.26]
- sos2 (118116998): son of sevenless homolog 2 isoform X1 [K03099]
- 118120279: son of sevenless [K03099]
- egf (118111983): pro-epidermal growth factor [K04357]
- 118098524: melanoma receptor tyrosine-protein kinase isoform X1 [K04361; EC 2.7.10.1]
- egfra (118117214): epidermal growth factor receptor [K04361; EC 2.7.10.1]
- grb2b (118123567): growth factor receptor-bound protein 2b isoform X1 [K04364]
- braf (118101548): serine/threonine-protein kinase B-raf isoform X1 [K04365; EC 2.7.11.1]
- raf1a (118111456): raf-1 proto-oncogene, serine/threonine kinase a isoform X1 [K04366; EC 2.7.11.1]
- map2k1 (118109512): dual specificity mitogen-activated protein kinase kinase 1 [K04368; EC 2.7.12.2]
- map2k2a (124854736): dual specificity mitogen-activated protein kinase kinase 2a [K04369; EC 2.7.12.2]
- mapk1 (118114727): mitogen-activated protein kinase 1 [K04371; EC 2.7.11.24]
- mapk3 (118122982): mitogen-activated protein kinase 3 [K04371; EC 2.7.11.24]
- elk1 (118111080): ETS domain-containing protein Elk-3 isoform X1 [K04375]
- myca (118098820): transcriptional regulator Myc-A [K04377]
- mych (118104858): myelocytomatosis oncogene homolog [K04377]
- pak1 (118106526): serine/threonine-protein kinase PAK 1 isoform X1 [K04409; EC 2.7.11.1]
- 118115912: serine/threonine-protein kinase PAK 2 isoform X1 [K04410; EC 2.7.11.1]
- pak2b (118121065): serine/threonine-protein kinase PAK 2b [K04410; EC 2.7.11.1]
- map2k4b (118101068): dual specificity mitogen-activated protein kinase kinase 4b isoform X1 [K04430; EC 2.7.12.2]
- map2k4a (118123140): dual specificity mitogen-activated protein kinase kinase 4a isoform X1 [K04430; EC 2.7.12.2]
- map2k7 (118117141): dual specificity mitogen-activated protein kinase kinase 7 isoform X1 [K04431; EC 2.7.12.2]
- crk (118106304): adapter molecule crk isoform X1 [K04438]
- 118121874: C-crk adapter molecule crk [K04438]
- crkl (118125678): crk-like protein [K04438]
- mapk10 (118098029): mitogen-activated protein kinase 10 isoform X1 [K04440; EC 2.7.11.24]
- mapk8b (118100088): mitogen-activated protein kinase 8 isoform X1 [K04440; EC 2.7.11.24]
- mapk9 (118112070): mitogen-activated protein kinase 9 [K04440; EC 2.7.11.24]
- mapk8a (118118847): mitogen-activated protein kinase 8 isoform X1 [K04440; EC 2.7.11.24]
- 118117519: transcription factor Jun [K04448]
- jun (118121433): transcription factor AP-1 [K04448]
- june (118125425): junE proto-oncogene, AP-1 transcription factor subunit [K04448]
- akt3b (118098902): RAC-gamma serine/threonine-protein kinase [K04456; EC 2.7.11.1]
- akt2 (118106240): RAC-beta serine/threonine-protein kinase [K04456; EC 2.7.11.1]
- akt1 (118116209): RAC-alpha serine/threonine-protein kinase isoform X1 [K04456; EC 2.7.11.1]
- akt3a (118118965): RAC-gamma serine/threonine-protein kinase [K04456; EC 2.7.11.1]
- 118121900: RAC-beta serine/threonine-protein kinase isoform X1 [K04456; EC 2.7.11.1]
- camk2b2 (118098183): calcium/calmodulin-dependent protein kinase type II subunit beta isoform X2 [K04515; EC 2.7.11.17]
- 118100174: calcium/calmodulin-dependent protein kinase type II subunit gamma isoform X1 [K04515; EC 2.7.11.17]
- camk2d1 (118102207): calcium/calmodulin-dependent protein kinase type II delta 1 chain isoform X1 [K04515; EC 2.7.11.17]
- 118114541: LOW QUALITY PROTEIN: calcium/calmodulin-dependent protein kinase type II subunit beta [K04515; EC 2.7.11.17]
- camk2d2 (118115994): calcium/calmodulin-dependent protein kinase type II delta 2 chain isoform X1 [K04515; EC 2.7.11.17]
- camk2g2 (118119504): calcium/calmodulin-dependent protein kinase type II subunit gamma isoform X11 [K04515; EC 2.7.11.17]
- camk2a (118122060): calcium/calmodulin-dependent protein kinase type II subunit alpha isoform X1 [K04515; EC 2.7.11.17]
- rps6kb1b (118105952): ribosomal protein S6 kinase beta-1 [K04688; EC 2.7.11.1]
- 118121192: ribosomal protein S6 kinase beta-2 isoform X1 [K04688; EC 2.7.11.1]
- rps6kb1a (118122079): ribosomal protein S6 kinase beta-1 isoform X1 [K04688; EC 2.7.11.1]
- cbl (118106564): E3 ubiquitin-protein ligase CBL [K04707; EC 2.3.2.27]
- 118122095: E3 ubiquitin-protein ligase CBL [K04707; EC 2.3.2.27]
- erbb2 (118100226): receptor tyrosine-protein kinase erbB-2 isoform X1 [K05083; EC 2.7.10.1]
- erbb3a (118104849): receptor tyrosine-protein kinase erbB-3a [K05084; EC 2.7.10.1]
- erbb3b (118111348): receptor tyrosine-protein kinase erbB-3b [K05084; EC 2.7.10.1]
- 118103181: LOW QUALITY PROTEIN: receptor tyrosine-protein kinase erbB-4 [K05085; EC 2.7.10.1]
- 118120013: receptor tyrosine-protein kinase erbB-4 isoform X1 [K05085; EC 2.7.10.1]
- nrg2b (118112313): neuregulin 2 [K05456]
- nrg2a (118121830): neuregulin 2 [K05456]
- nrg3b (118100980): neuregulin 3 [K05457]
- 118119488: neuregulin 3 [K05457]
- 118109576: neuregulin 4 [K05458]
- 118104547: proto-oncogene tyrosine-protein kinase Src isoform X1 [K05704; EC 2.7.10.2]
- src (118110747): proto-oncogene tyrosine-protein kinase Src isoform X1 [K05704; EC 2.7.10.2]
- 118113315: focal adhesion kinase 1 isoform X1 [K05725; EC 2.7.10.2]
- ptk2aa (118124380): protein tyrosine kinase 2aa isoform X1 [K05725; EC 2.7.10.2]
- 118122125: serine/threonine-protein kinase PAK 3 [K05733; EC 2.7.11.1]
- pak4 (118106281): serine/threonine-protein kinase PAK 4 [K05734; EC 2.7.11.1]
- 118104048: serine/threonine-protein kinase PAK 6 isoform X1 [K05735; EC 2.7.11.1]
- 118116335: serine/threonine-protein kinase PAK 6 [K05735; EC 2.7.11.1]
- pak5 (118099263): serine/threonine-protein kinase PAK 5 isoform X1 [K05736; EC 2.7.11.1]
- plcg2 (118109207): 1-phosphatidylinositol 4,5-bisphosphate phosphodiesterase gamma-2 isoform X1 [K05859; EC 3.1.4.11]
- shc1 (118113543): SHC-transforming protein 1 isoform X1 [K06279]
- abl1 (118125412): tyrosine-protein kinase ABL1 isoform X1 [K06619; EC 2.7.10.2]
- cdkn1ba (118101858): cyclin-dependent kinase inhibitor 1B [K06624]
- cdkn1bb (118109406): cyclin-dependent kinase inhibitor 1B [K06624]
- cdkn1d (118101413): cyclin-dependent kinase inhibitor 1D [K06625]
- cdkn1a (118105387): cyclin-dependent kinase inhibitor 1 isoform X1 [K06625]
- mtor (118110357): serine/threonine-protein kinase mTOR isoform X1 [K07203; EC 2.7.11.1]
- 118115008: eukaryotic translation initiation factor 4E binding protein 1 [K07205]
- 118125727: eukaryotic translation initiation factor 4E binding protein 1 [K07205]
- nck1b (118098737): NCK adaptor protein 1 [K07365]
- kras (118109259): GTPase KRas isoform X1 [K07827]
- zgc:55558 (118123859): GTPase KRas isoform X1 [K07827]
- hbegfa (118111922): heparin-binding EGF-like growth factor [K08523]
- tgfa (118102353): protransforming growth factor alpha isoform X1 [K08774]
- araf (118114645): serine/threonine-protein kinase A-Raf [K08845; EC 2.7.11.1]
- abl2 (118120942): tyrosine-protein kinase ABL2 isoform X1 [K08887; EC 2.7.10.2]
- 118102890: GRB2-associated-binding protein 1 [K09593]
- gab1 (118116749): GRB2-associated-binding protein 1 [K09593]
- btc (118125472): betacellulin [K09783]
- 118115213: proepiregulin-like [K09784]
- 118100442: signal transducer and activator of transcription 5B isoform X1 [K11224]
- stat5a (118122878): signal transducer and activator of transcription 5A isoform X1 [K11224]
- shc2 (118120944): SHC-transforming protein 2 [K17447]
- shc3 (118098019): SHC-transforming protein 3 [K17448]
- 118121798: SHC-transforming protein 4 [K17449]
- 118121712: protein kinase C beta type isoform X1 [K19662; EC 2.7.11.13]
- 118123258: protein kinase C beta type isoform X1 [K19662; EC 2.7.11.13]
- prkcg (118113177): protein kinase C alpha type [K19663; EC 2.7.11.13]
- nck2a (118120326): NCK adaptor protein 2 [K19862]
- cblb (118122658): E3 ubiquitin-protein ligase CBL-B-B [K22517; EC 2.3.2.27]
